EMBL GEMs Ruegeria marina CGMCC 1 9108: Tyrosine, Tryptophan, and Phenylalanine Metabolism
Organism: Ruegeria marina CGMCC 1 9108
20 reactions and 28 genes.
The model file names no subsystems; reactions are grouped by the subsystem or pathway that their identifiers have in BiGG, VMH, KEGG or MetaCyc, so a group may be only a fragment of its pathway.

- D-Erythrose 4-phosphate + H2O + Phosphoenolpyruvate => 2-Dehydro-3-deoxy-D-arabino-heptonate 7-phosphate + Phosphate in the cytosol. 3-deoxy-D-arabino-heptulosonate 7-phosphate synthetase (EC 2.5.1.54), encoded by WP_093026791.1.
- 2-Dehydro-3-deoxy-D-arabino-heptonate 7-phosphate => 3-Dehydroquinate + Phosphate in the cytosol. 3-dehydroquinate synthase (EC 4.2.3.4), encoded by WP_093027053.1 or WP_093028912.1.
- 3-Dehydroquinate => 3-Dehydroshikimate + H2O in the cytosol. 3-dehydroquinate dehydratase, irreversible (EC 4.2.1.10), encoded by WP_093027298.1.
- 3-Dehydroshikimate + H+ + NADPH <=> NADP+ + Shikimate in the cytosol. Shikimate dehydrogenase (EC 1.1.1.282), encoded by WP_093032402.1.
- ATP + Shikimate => ADP + H+ + Shikimate 5-phosphate in the cytosol. Shikimate kinase (EC 2.7.1.71), encoded by WP_093027055.1 or WP_093028912.1.
- Phosphoenolpyruvate + Shikimate 5-phosphate <=> 5-O-(1-Carboxyvinyl)-3-phosphoshikimate + Phosphate in the cytosol. 3-phosphoshikimate 1-carboxyvinyltransferase (EC 2.5.1.19), encoded by WP_093031308.1.
- 5-O-(1-Carboxyvinyl)-3-phosphoshikimate => Chorismate + Phosphate in the cytosol. Chorismate synthase (EC 4.2.3.5), encoded by WP_093035812.1.
- Chorismate + L-Glutamine => Anthranilate + L-Glutamate + H+ + Pyruvate in the cytosol. Anthranilate synthase (EC 4.1.3.27), encoded by WP_093026866.1 and WP_093026869.1.
- Anthranilate + 5-Phospho-alpha-D-ribose 1-diphosphate => Diphosphate + N-(5-Phospho-D-ribosyl)anthranilate in the cytosol. Anthranilate phosphoribosyltransferase (EC 2.4.2.18), encoded by WP_093026870.1 or WP_093030051.1.
- N-(5-Phospho-D-ribosyl)anthranilate => 1-(2-Carboxyphenylamino)-1-deoxy-D-ribulose 5-phosphate in the cytosol. Phosphoribosylanthranilate isomerase (irreversible) (EC 5.3.1.24), encoded by WP_093036236.1.
- 1-(2-Carboxyphenylamino)-1-deoxy-D-ribulose 5-phosphate + H+ => C'-(3-Indolyl)-glycerol 3-phosphate + CO2 + H2O in the cytosol. Indole-3-glycerol-phosphate synthase (EC 4.1.1.48), encoded by WP_093026871.1.
- C'-(3-Indolyl)-glycerol 3-phosphate + L-Serine => Glyceraldehyde 3-phosphate + H2O + L-Tryptophan in the cytosol. Tryptophan synthase (indoleglycerol phosphate) (EC 4.2.1.20), encoded by WP_093036209.1 and WP_093036230.1.
- C'-(3-Indolyl)-glycerol 3-phosphate => Glyceraldehyde 3-phosphate + Indole in the cytosol. Tryptophan synthase (indoleglycerol phosphate) (EC 4.2.1.20), encoded by WP_093036209.1.
- Indole + L-Serine => H2O + L-Tryptophan in the cytosol. Tryptophan synthase (indole) (EC 4.2.1.20), encoded by WP_093036230.1.
- 2-Oxoglutarate + L-Phenylalanine <=> L-Glutamate + Phenylpyruvate in the cytosol. Phenylalanine transaminase (EC 2.6.1.9), encoded by WP_093026865.1 or WP_093027746.1 or WP_093028795.1 or WP_093029568.1 or WP_093030101.1 or WP_093034785.1 or WP_093035518.1 or WP_093035833.1.
- 2-Oxoglutarate + L-Tyrosine <=> 3-(4-Hydroxyphenyl)pyruvate + L-Glutamate in the cytosol. Tyrosine transaminase (EC 2.6.1.1, 2.6.1.5, 2.6.1.57), encoded by WP_093026865.1 or WP_093027746.1 or WP_093028795.1 or WP_093029568.1 or WP_093030101.1 or WP_093034785.1 or WP_093035518.1.
- CoA + Phenylpyruvate + Ferredoxin (oxidized form 4:2) <=> CO2 + H+ + Phenylacetyl-CoA + Ferredoxin (reduced form 4:2) in the cytosol. Indolepyruvate ferredoxin oxidoreductase (phenylpyvurate), no gene assigned.
- Chorismate => Prephenate in the cytosol. Chorismate mutase (EC 5.4.99.5), encoded by WP_093030908.1 or WP_093034728.1.
- NAD+ + Prephenate => 3-(4-Hydroxyphenyl)pyruvate + CO2 + NADH in the cytosol. Prephenate dehydrogenase (EC 1.3.1.12), encoded by WP_093029566.1 or WP_093030908.1 or WP_093031308.1 or WP_093033863.1.
- H+ + Prephenate => CO2 + H2O + Phenylpyruvate in the cytosol. Prephenate dehydratase (EC 4.2.1.91), encoded by WP_093034728.1.